Organism: Gossypium raimondii
Source: PlantGSEA

Genes (1):
Gorai.009G395500

Gene set: MIRBASE_MIR8749
Predicted targets of miR8749
